Solute transport > carrier-mediated transport > IT superfamily > DASS family > di-/tricarboxylate transporter (TDT)
Panicum hallii, MapMan bin assignment (PLAZA 5.0)

Identifier: 24.2.7.1.1
Parent bin: Solute transport > carrier-mediated transport > IT superfamily > DASS family

Genes assigned to this bin (3):
- Pahal.2G311400
- Pahal.2G311500
- Pahal.6G257100
